EMBL GEMs Wenxinia saemankumensis DSM 100565: Exchange and demand reactions
Organism: Wenxinia saemankumensis DSM 100565
147 reactions.

Boundary reactions, extracellular space, both ways: D-Glucose; H2O; 2',3'-Cyclic AMP; 2',3'-Cyclic CMP; 2',3'-Cyclic GMP; 2',3'-Cyclic UMP; H+; Bicarbonate; 2-Phosphoglycolate; L-Leucine; 3'-AMP; 3'-cmp; 3'-GMP; 3'-UMP; 4-Aminobenzoate; 4-Hydroxybenzoate; Chloride; Dextrin; L-Arabinose; L Arabinitol; Acetaldehyde; Acetate; Choline; N-Acetyl-D-mannosamine; Cis-Aconitate; Phosphate; Ammonium; L-Cysteine; L-Arginine; Cys-Gly; Maltose; Maltotriose; N-Acetyl-D-glucosamine(anhydrous)N-Acetylmuramic acid; D Arabinose; Fe3+; L-Lysine; L-Aspartate; Potassium; Methanol; R R 2 3 Butanediol; Butanesulfonate; Butyrate (n-C4:0); Benzoate; Calcium; Catechol; Cellulose (n=6 repeating units); Choline sulfate; Citrate; Magnesium; Mn2+; Co2+; Zinc; Succinate; Formate; Oxalate; CO2; Coenzyme A; Cu2+; O2; L-Glutamate; Diacetyl; D-Lactate; D-Serine; 1-deoxy-D-xylulose; D-Galacturonate; Ethanolamine; Ethanesulfonate; Ethanol; H2; Fe2+; Enterochelin; Fe-enterobactin; Ferulate; Formamide; D-Fructose; D-Fructuronate; Sn-Glycero-3-phosphocholine; D-Galactose; D-Galactonate; D Galactarate; D-Galactarate; Reduced glutathione; D-Gluconate; D-Glucarate; D-Glucuronate; Beta-1,3/1,4-glucan (Barley, n=6, Glc beta1->3,4 Glc); Beta-1,3/1,4-glucan (Barley, n=4, Glc beta1->3,4 Glc); Glycerol 3-phosphate; Glycine betaine; Glycerol 2-phosphate; Glycolate; Glycerol; Guanine; Hydrogen sulfide; Hexanesulfonate; 4-Hydroxyphenylacetate; Taurine; Indole 3 acetaldehyde; L-Idonate; L-Isoleucine; Myo-Inositol; Isethionic acid; KDO(2)-lipid IV(A); Alpha L Arabinan; Lactose; Laminaribiose; Maltoheptaose; Maltotetraose; Mannotetraose; Melibiose; Molybdate; Nitrite; Nitrate; Phenylacetaldehyde; Phenylacetic acid; (R)-Pantothenate; Propionate (n-C3:0); L-Prolinylglycine; Putrescine; Pyruvate; Sulfate; L-Valine; Raffinose; Ribitol; Spermidine; Urea; D-Ribose; Salmochelin-S4-Fe-III; Salmochelin-S4; D-Sorbitol; Sulfite; Sulfur; Sulfoacetate; Thiamin; Toluene; Trehalose; Thiosulfate; Vanillin; Xylan (4 backbone units, 1 glcur side chain); Xylotriose; D-Xylose; Xylobiose.
Boundary reactions, cytosol, leaves the system: 5'-deoxyribose; Bis-molybdopterin guanine dinucleotide; Heme O; Lipoate (protein bound); Siroheme.